Protein export - Actinobacillus arthritidis
KEGG pathway aart03060
Organism: Actinobacillus arthritidis (Prokaryotes > Bacteria > other Gammaproteobacteria > Actinobacillus)
Genes are placed on KEGG's reference pathway by orthology. The organism may not use every step.
Class: Genetic Information Processing > Folding, sorting and degradation

Genes:
- secY (NYR89_08300): preprotein translocase subunit SecY [K03076]
- secE (NYR89_08675): preprotein translocase subunit SecE [K03073]
- secG (NYR89_04000): preprotein translocase subunit SecG [K03075]
- secF (NYR89_01835): protein translocase subunit SecF [K03074]
- yajC (NYR89_01825): preprotein translocase subunit YajC [K03210]
- yidC (NYR89_09990): membrane protein insertase YidC [K03217]
- secA (NYR89_05425): preprotein translocase subunit SecA [K03070; EC 7.4.2.8]
- secB (NYR89_10210): protein-export chaperone SecB [K03071]
- ffs (NYR89_02530): signal recognition particle sRNA small type [K01983]
- tatA (NYR89_07210): Sec-independent protein translocase subunit TatA [K03116]
- tatB (NYR89_07205): Sec-independent protein translocase protein TatB [K03117]
- tatC (NYR89_07200): twin-arginine translocase subunit TatC [K03118]
- lepB (NYR89_04230): signal peptidase I [K03100; EC 3.4.21.89]
- lspA (NYR89_09725): signal peptidase II [K03101; EC 3.4.23.36]
